Pathway: Relaxin signaling pathway - Pipistrellus kuhlii (Kuhl's pipistrelle)
KEGG pathway pkl04926
Organism: Pipistrellus kuhlii (Kuhl's pipistrelle) (Eukaryotes > Animals > Mammals > Chiroptera)
The steps and any description are KEGG's general ones. This genome's genes are matched to them by orthology.
Class: Organismal Systems > Endocrine system

Interactions and regulation (reference wiring, genes placed by orthology)
Key: -> activation, -| inhibition, => induced expression, =| repressed expression, --- binding, -+- dissociation, ..> indirect effect, -/- lost interaction, ... state change.
RXFP1 --- GNAO1; 118708733 [GNAS]/118708738 [GNAS]; GNAI1/GNAI2/GNAI3
GNAO1 -| ADCY5
GNAO1 --- GNB1 group (GNB1, GNB2, GNB3, GNB5, GNG2, GNG3, GNG4, GNG5, GNG7, GNG8, GNG10, GNG14, GNG12, GNG13, 118724108 [GNG5], 118719014 [GNG11])
ADCY5 -> 3',5'-Cyclic AMP
3',5'-Cyclic AMP -> PRKACB/PRKACA
PRKACB/PRKACA -> CREB1 group (CREB1, ATF2, ATF4, CREB3L1, CREB3L2, CREB3, CREB3L4, CREB3L3, CREB5, ATF6B); NFKBIA (phosphorylation)
CREB1 group => VEGFA group (VEGFA, VEGFB, VEGFD, VEGFC)
NFKBIA -+- NFKB1/RELA
NFKB1/RELA => VEGFA group; NOS2; MMP2/MMP9
GNB1 group -> PIK3CB group (PIK3CB, PIK3CA, PIK3CD, PIK3R1, PIK3R2, 118722550 [PIK3R1_2_3])
PIK3CB group -> Phosphatidylinositol-3,4,5-trisphosphate
PIK3CB group -> RAF1/118731837 [RAF1] (indirect effect)
Phosphatidylinositol-3,4,5-trisphosphate -> AKT2/AKT1/AKT3; PRKCZ
PRKCZ -> ADCY5 (indirect effect)
AKT2/AKT1/AKT3 -> NOS3 (phosphorylation)
NOS3 -> Nitric oxide
Nitric oxide => MMP1; MMP9; MMP2; MMP13 (indirect effect)
Nitric oxide -| SMAD2
SMAD2 => ACTA2; COL1A2 group (COL1A2, COL1A1, COL3A1, COL4A3, COL4A4, COL4A1, COL4A2, COL4A6, COL4A5)
RAF1/118731837 [RAF1] -> MAP2K1/MAP2K2 (phosphorylation)
MAP2K1/MAP2K2 -> MAPK3/MAPK1 (phosphorylation)
MAPK3/MAPK1 => VEGFA group; MMP2/MMP9; NOS1 (indirect effect)
118708733 [GNAS]/118708738 [GNAS] -> ADCY5
118708733 [GNAS]/118708738 [GNAS] --- GNB1 group
GNAI1/GNAI2/GNAI3 --- GNB1 group
MMP2 -> EDN1
EDN1 -> EDNRB
EDNRB --- GNAO1; GNAI1/GNAI2/GNAI3
MMP9 -> EDN1
NOS1 -> Nitric oxide
NOS2 -> Nitric oxide
TGFB1 -> the complex of TGFBR1 + TGFBR2
the complex of TGFBR1 + TGFBR2 -> SMAD2
INSL3 -> RXFP2
RXFP2 --- GNAO1; 118708733 [GNAS]/118708738 [GNAS]
GNAO1 -| ADCY1 group (ADCY1, ADCY2, ADCY3, ADCY4, ADCY5, ADCY6, ADCY7, ADCY8, ADCY9)
ADCY1 group -> 3',5'-Cyclic AMP
118708733 [GNAS]/118708738 [GNAS] -> ADCY1 group
RLN3 -> RXFP3
RXFP3 --- GNAO1; GNAI1/GNAI2/GNAI3; ARRB1/ARRB2
RXFP3 -> EGFR (indirect effect)
GNB1 group -> PLCB3 group (PLCB3, PLCB4, PLCB1, PLCB2)
PLCB3 group -> PRKCA (indirect effect)
PRKCA -> NFKBIA (indirect effect)
PRKCA -> MAP2K4/MAP2K7; HRAS/KRAS/NRAS
HRAS/KRAS/NRAS -> RAF1/118731837 [RAF1]
MAPK3/MAPK1 -> JUN/FOS
MAP2K4/MAP2K7 -> MAPK13 group (MAPK13, MAPK14, MAPK12, MAPK11); MAPK9/MAPK10/MAPK8 (phosphorylation)
MAPK9/MAPK10/MAPK8 -> JUN/FOS (phosphorylation)
MAPK13 group -> JUN/FOS (phosphorylation)
PIK3CB group -> SRC
SRC -> SHC1 group (SHC1, SHC2, SHC3, SHC4)
SHC1 group -> SOS1/SOS2
SOS1/SOS2 -> HRAS/KRAS/NRAS
GNAI1/GNAI2/GNAI3 -| ADCY1 group
EGFR -> GRB2
GRB2 -> SHC1 group
RXFP4 --- GNAO1; GNAI1/GNAI2/GNAI3; GNA15
GNA15 -> PLCB3 group
PLCB3 group -> D-myo-Inositol 1,4,5-trisphosphate; Diacylglycerol

Genes
PIK3CB (118715291): phosphatidylinositol 4,5-bisphosphate 3-kinase catalytic subunit beta isoform isoform X1 [K00922; EC 2.7.1.153]
PIK3CA (118722506): phosphatidylinositol 4,5-bisphosphate 3-kinase catalytic subunit alpha isoform isoform X1 [K00922; EC 2.7.1.153]
PIK3CD (118731984): phosphatidylinositol 4,5-bisphosphate 3-kinase catalytic subunit delta isoform isoform X1 [K00922; EC 2.7.1.153]
MMP1 (118713253): interstitial collagenase [K01388; EC 3.4.24.7]
MMP2 (118720617): 72 kDa type IV collagenase [K01398; EC 3.4.24.24]
MMP9 (118707740): matrix metalloproteinase-9 [K01403; EC 3.4.24.35]
NFKB1 (118703354): nuclear factor NF-kappa-B p105 subunit isoform X1 [K02580]
PIK3R1 (118703803): phosphatidylinositol 3-kinase regulatory subunit alpha isoform X1 [K02649]
118722550: phosphatidylinositol 3-kinase regulatory subunit gamma [K02649]
PIK3R2 (118725879): phosphatidylinositol 3-kinase regulatory subunit beta isoform X1 [K02649]
PRKCA (118726595): protein kinase C alpha type isoform X1 [K02677; EC 2.7.11.13]
HRAS (118717957): GTPase HRas [K02833]
SOS1 (118717255): son of sevenless homolog 1 isoform X1 [K03099]
SOS2 (118718513): son of sevenless homolog 2 isoform X1 [K03099]
EDNRB (118729742): endothelin receptor type B [K04198]
RXFP1 (118711593): relaxin family peptide receptor 1 [K04306]
RXFP2 (118729460): relaxin family peptide receptor 2 [K04307]
PRKACB (118722881): cAMP-dependent protein kinase catalytic subunit beta isoform X1 [K04345; EC 2.7.11.11]
PRKACA (118731187): cAMP-dependent protein kinase catalytic subunit alpha isoform X1 [K04345; EC 2.7.11.11]
GNG14 (118710405): guanine nucleotide-binding protein G(I)/G(S)/G(O) subunit gamma-12 [K04347]
GNG12 (118722380): guanine nucleotide-binding protein G(I)/G(S)/G(O) subunit gamma-12 [K04347]
EGFR (118727800): epidermal growth factor receptor [K04361; EC 2.7.10.1]
GRB2 (118704441): growth factor receptor-bound protein 2 isoform X1 [K04364]
RAF1 (118715231): RAF proto-oncogene serine/threonine-protein kinase isoform X1 [K04366; EC 2.7.11.1]
118731837: LOW QUALITY PROTEIN: RAF proto-oncogene serine/threonine-protein kinase-like [K04366; EC 2.7.11.1]
MAP2K1 (118719104): dual specificity mitogen-activated protein kinase kinase 1 isoform X1 [K04368; EC 2.7.12.2]
MAP2K2 (118731359): dual specificity mitogen-activated protein kinase kinase 2 isoform X1 [K04369; EC 2.7.12.2]
MAPK3 (118704886): mitogen-activated protein kinase 3 [K04371; EC 2.7.11.24]
MAPK1 (118725266): mitogen-activated protein kinase 1 isoform X1 [K04371; EC 2.7.11.24]
ATF4 (118728295): cyclic AMP-dependent transcription factor ATF-4 [K04374]
FOS (118715156): proto-oncogene c-Fos [K04379]
TGFBR2 (118715431): TGF-beta receptor type-2 isoform X1 [K04388; EC 2.7.11.30]
MAP2K4 (118726732): dual specificity mitogen-activated protein kinase kinase 4 isoform X1 [K04430; EC 2.7.12.2]
MAP2K7 (118725973): dual specificity mitogen-activated protein kinase kinase 7 isoform X1 [K04431; EC 2.7.12.2]
ARRB1 (118712559): beta-arrestin [K04439]
ARRB2 (118727007): beta-arrestin [K04439]
MAPK9 (118725940): mitogen-activated protein kinase 9 isoform X1 [K04440; EC 2.7.11.24]
MAPK10 (118728660): mitogen-activated protein kinase 10 isoform X1 [K04440; EC 2.7.11.24]
MAPK8 (118732117): mitogen-activated protein kinase 8 isoform X1 [K04440; EC 2.7.11.24]
MAPK13 (118705126): mitogen-activated protein kinase 13 [K04441; EC 2.7.11.24]
MAPK14 (118705127): mitogen-activated protein kinase 14 isoform X1 [K04441; EC 2.7.11.24]
MAPK12 (118714740): mitogen-activated protein kinase 12 [K04441; EC 2.7.11.24]
MAPK11 (118714741): mitogen-activated protein kinase 11 isoform X1 [K04441; EC 2.7.11.24]
JUN (118722794): transcription factor AP-1 [K04448]
ATF2 (118709956): cyclic AMP-dependent transcription factor ATF-2 isoform X1 [K04450]
AKT2 (118702383): RAC-beta serine/threonine-protein kinase [K04456; EC 2.7.11.1]
AKT1 (118714856): RAC-alpha serine/threonine-protein kinase isoform X1 [K04456; EC 2.7.11.1]
AKT3 (118727672): RAC-gamma serine/threonine-protein kinase isoform X1 [K04456; EC 2.7.11.1]
SMAD2 (118707412): mothers against decapentaplegic homolog 2 isoform X1 [K04500]
GNAO1 (118720475): guanine nucleotide-binding protein G(o) subunit alpha [K04534]
GNB1 (118732025): guanine nucleotide-binding protein G(I)/G(S)/G(T) subunit beta-1 [K04536]
GNB2 (118703924): guanine nucleotide-binding protein G(I)/G(S)/G(T) subunit beta-2 [K04537]
GNB5 (118721115): guanine nucleotide-binding protein subunit beta-5 [K04539]
GNG3 (118707250): guanine nucleotide-binding protein G(I)/G(S)/G(O) subunit gamma-3 [K04540]
GNG4 (118727686): guanine nucleotide-binding protein G(I)/G(S)/G(O) subunit gamma-4 [K04541]
GNG5 (118722349): guanine nucleotide-binding protein G(I)/G(S)/G(O) subunit gamma-5 [K04542]
118724108: guanine nucleotide-binding protein G(I)/G(S)/G(O) subunit gamma-5 [K04542]
GNG7 (118731325): guanine nucleotide-binding protein G(I)/G(S)/G(O) subunit gamma-7 [K04543]
GNG8 (118706795): guanine nucleotide-binding protein G(I)/G(S)/G(O) subunit gamma-8 [K04544]
GNG10 (118716178): guanine nucleotide-binding protein G(I)/G(S)/G(O) subunit gamma-10 [K04545]
118719014: guanine nucleotide-binding protein G(I)/G(S)/G(O) subunit gamma-11-like [K04546]
GNG13 (118731532): guanine nucleotide-binding protein G(I)/G(S)/G(O) subunit gamma-13 [K04547]
GNAI1 (118714364): guanine nucleotide-binding protein G(i) subunit alpha-1 isoform X1 [K04630]
GNAI2 (118715646): guanine nucleotide-binding protein G(i) subunit alpha-2 [K04630]
GNAI3 (118727148): guanine nucleotide-binding protein G(i) subunit alpha [K04630]
118708733: guanine nucleotide-binding protein G(s) subunit alpha [K04632]
118708738: guanine nucleotide-binding protein G(s) subunit alpha [K04632]
GNA15 (118731317): guanine nucleotide-binding protein subunit alpha-15 [K04637]
TGFBR1 (118716264): TGF-beta receptor type-1 isoform X1 [K04674; EC 2.7.11.30]
NFKBIA (118726764): NF-kappa-B inhibitor alpha [K04734]
RELA (118706879): transcription factor p65 isoform X1 [K04735]
VEGFA (118706007): vascular endothelial growth factor A [K05448]
VEGFD (118719787): vascular endothelial growth factor C/D [K05449]
VEGFC (118730322): vascular endothelial growth factor C/D [K05449]
SRC (118707487): proto-oncogene tyrosine-protein kinase Src isoform X1 [K05704; EC 2.7.10.2]
PLCB3 (118707269): 1-phosphatidylinositol 4,5-bisphosphate phosphodiesterase beta-3 isoform X1 [K05858; EC 3.1.4.11]
PLCB4 (118707553): 1-phosphatidylinositol 4,5-bisphosphate phosphodiesterase beta-4 isoform X1 [K05858; EC 3.1.4.11]
PLCB1 (118708478): 1-phosphatidylinositol 4,5-bisphosphate phosphodiesterase beta-1 isoform X1 [K05858; EC 3.1.4.11]
PLCB2 (118723641): 1-phosphatidylinositol 4,5-bisphosphate phosphodiesterase beta-2 isoform X1 [K05858; EC 3.1.4.11]
CREB1 (118708958): cyclic AMP-responsive element-binding protein 1 isoform X1 [K05870]
COL1A2 (118714285): collagen type I alpha [K06236]
COL1A1 (118726392): collagen type I alpha [K06236]
COL4A3 (118709234): collagen type IV alpha [K06237]
COL4A4 (118709759): collagen type IV alpha [K06237]
COL4A1 (118730881): collagen type IV alpha [K06237]
COL4A2 (118730882): collagen type IV alpha [K06237]
COL4A6 (118731836): collagen type IV alpha [K06237]
COL4A5 (118731853): collagen type IV alpha [K06237]
SHC1 (118721351): SHC-transforming protein 1 isoform X1 [K06279]
GNB3 (118730180): guanine nucleotide-binding protein G(I)/G(S)/G(T) subunit beta-3 [K07825]
GNG2 (118718236): guanine nucleotide-binding protein G(I)/G(S)/G(O) subunit gamma-2 [K07826]
KRAS (118730853): GTPase KRas isoform X1 [K07827]
NRAS (118727253): GTPase NRas [K07828]
MMP13 (118713359): collagenase 3 [K07994; EC 3.4.24.-]
ADCY1 (118720332): adenylate cyclase type 1 [K08041; EC 4.6.1.1]
ADCY2 (118703044): adenylate cyclase type 2 isoform X1 [K08042; EC 4.6.1.1]
ADCY3 (118717241): adenylate cyclase type 3 isoform X1 [K08043; EC 4.6.1.1]
ADCY4 (118725960): adenylate cyclase type 4 isoform X1 [K08044; EC 4.6.1.1]
ADCY5 (118722731): adenylate cyclase type 5 [K08045; EC 4.6.1.1]
ADCY6 (118730217): adenylate cyclase type 6 [K08046; EC 4.6.1.1]
ADCY7 (118720641): adenylate cyclase type 7 [K08047; EC 4.6.1.1]
ADCY8 (118718663): adenylate cyclase type 8 isoform X1 [K08048; EC 4.6.1.1]
ADCY9 (118703343): adenylate cyclase type 9 [K08049; EC 4.6.1.1]
RXFP3 (118702992): relaxin family peptide receptor 3 [K08397]
RXFP4 (118721702): relaxin family peptide receptor 4 [K08398]
CREB5 (118727782): cyclic AMP-responsive element-binding protein 5 isoform X1 [K09047]
CREB3L1 (118712920): cyclic AMP-responsive element-binding protein 3-like protein 1 isoform X1 [K09048]
CREB3L2 (118713461): cyclic AMP-responsive element-binding protein 3-like protein 2 isoform X1 [K09048]
CREB3 (118716330): cyclic AMP-responsive element-binding protein 3 [K09048]
CREB3L4 (118721119): cyclic AMP-responsive element-binding protein 3-like protein 4 isoform X1 [K09048]
CREB3L3 (118731352): cyclic AMP-responsive element-binding protein 3-like protein 3 isoform X1 [K09048]
ATF6B (118705726): LOW QUALITY PROTEIN: cyclic AMP-dependent transcription factor ATF-6 beta [K09049]
ACTA2 (118719269): actin, aortic smooth muscle [K12313]
NOS1 (118725282): nitric oxide synthase, brain isoform X1 [K13240; EC 1.14.13.39]
NOS2 (118702516): nitric oxide synthase, inducible [K13241; EC 1.14.13.39]
NOS3 (118704763): nitric oxide synthase, endothelial [K13242; EC 1.14.13.39]
TGFB1 (118702316): transforming growth factor beta-1 proprotein isoform X1 [K13375]
EDN1 (118723875): endothelin-1 [K16366]
VEGFB (118707274): vascular endothelial growth factor B [K16858]
SHC2 (118711420): SHC-transforming protein 2 isoform X1 [K17447]
SHC3 (118708684): SHC-transforming protein 3 [K17448]
SHC4 (118721624): SHC-transforming protein 4 [K17449]
PRKCZ (118732016): protein kinase C zeta type isoform X1 [K18952; EC 2.7.11.13]
COL3A1 (118710638): collagen type III alpha [K19720]
INSL3 (118725872): insulin-like 3 [K21999]
RLN3 (118731302): relaxin 3 [K22000]
